Arrhythmogenic right ventricular cardiomyopathy - Pteropus vampyrus (large flying fox)
KEGG pathway pvp05412
Organism: Pteropus vampyrus (large flying fox) (Eukaryotes > Animals > Mammals > Chiroptera)
Genes are placed on KEGG's reference pathway by orthology. The organism may not use every step.
Class: Human Diseases > Cardiovascular disease

Arrhythmogenic right ventricular cardiomyopathy (ARVC) is an inherited heart muscle disease that may result in arrhythmia, heart failure, and sudden death. The hallmark pathological findings are progressive myocyte loss and fibrofatty replacement, with a predilection for the right ventricle. A number of genetic studies have identified mutations in various components of the cardiac desmosome that have important roles in the pathogenesis of ARVC. Disruption of desmosomal function by defective proteins might lead to death of myocytes under mechanical stress. The myocardial injury may be accompanied by inflammation. Since regeneration of cardiac myocytes is limited, repair by fibrofatty replacement occurs. Several studies have implicated that desmosome dysfunction results in the delocalization and nuclear translocation of plakoglobin. As a result, competition between plakoglobin and beta-catenin will lead to the inhibition of Wnt/beta-catenin signaling, resulting in a shift from a myocyte fate towards an adipocyte fate of cells. The ryanodine receptor plays a crucial part in electromechanical coupling by control of release of calcium from the sarcoplasmic reticulum into the cytosol. Therefore, defects in this receptor could result in an imbalance of calcium homeostasis that might trigger cell death.

Interactions and regulation (reference wiring, genes placed by orthology)
* Key: -> activation, -| inhibition, => induced expression, =| repressed expression, --- binding, -+- dissociation, ..> indirect effect, -/- lost interaction, ... state change.
* LAMA2/LAMA1 --- DAG1
* DAG1 --- DAG1
* SSPN --- the complex of SGCD + SGCG/SGCZ + SGCB + SGCA/SGCE
* the complex of SGCD + SGCG/SGCZ + SGCB + SGCA/SGCE --- DAG1
* DMD --- DAG1
* CAV3 --- NOS1
* NOS1 --- the complex of SNTA1/SNTB1/105305779 [SNTB] + DTNA + DMD
* CDH2 --- CDH2
* CTNNB1 -> TCF7 group (TCF7, TCF7L1, TCF7L2, LEF1)
* JUP -> TCF7 group
* DSC2 -/- DSC2
* DSG2 -/- DSG2
* DSC2 -/- DSG2
* GJA1 --- GJA1
* DSG2 -/- DSC2

Genes
* ITGA1 (105307929): integrin alpha-1 [K06480]
* ITGA2 (105307927): integrin alpha-2 isoform X1 [K06481]
* ITGA2B (105303529): integrin alpha-IIb [K06476]
* ITGA3 (105295411): integrin alpha-3 isoform X2 [K06482]
* ITGA4 (105291916): integrin alpha-4 [K06483]
* ITGA5 (105302702): integrin alpha-5 [K06484]
* ITGA6 (105290414): integrin alpha-6 isoform X1 [K06485]
* ITGA7 (105302613): integrin alpha-7 isoform X1 [K06583]
* ITGA8 (105305015): integrin alpha-8 isoform X1 [K06584]
* ITGA9 (105288745): integrin alpha-9 [K06585]
* ITGA10 (105297781): integrin alpha-10 [K06586]
* ITGA11 (105310261): integrin alpha-11 [K06587]
* ITGAV (105289673): LOW QUALITY PROTEIN: integrin alpha-V [K06487]
* ITGB1 (105303008): integrin beta-1 [K05719]
* ITGB3 (105303446): integrin beta-3 isoform X1 [K06493]
* ITGB4 (105293425): integrin beta-4 [K06525]
* ITGB5 (105297528): integrin beta-5 [K06588]
* ITGB6 (105291118): integrin beta-6 isoform X4 [K06589]
* ITGB7 (105302663): integrin beta-7 [K06590]
* ITGB8 (105293829): integrin beta-8 isoform X1 [K06591]
* SSPN (105294064): sarcospan [K22194]
* SGCA (105295407): alpha-sarcoglycan isoform X1 [K12565]
* SGCB (105293783): beta-sarcoglycan isoform X1 [K12566]
* SGCG (105293285): gamma-sarcoglycan [K12564]
* SGCD (105289920): delta-sarcoglycan isoform X2 [K12563]
* SGCE (105294327): epsilon-sarcoglycan isoform X1 [K27061]
* SGCZ (105295568): zeta-sarcoglycan [K27062]
* LAMA2 (105291179): laminin subunit alpha-2 [K05637]
* LAMA1 (105296207): LOW QUALITY PROTEIN: laminin subunit alpha-1 [K05637]
* DAG1 (105302390): dystroglycan [K06265]
* CAV3 (105299067): caveolin-3 [K12959]
* NOS1 (105289401): LOW QUALITY PROTEIN: nitric oxide synthase, brain [K13240; EC 1.14.13.39]
* SNTA1 (105304275): alpha-1-syntrophin [K24063]
* 105305779: beta-syntrophin [K24064]
* SNTB1 (105292568): beta-1-syntrophin [K24064]
* DTNA (105293216): dystrobrevin alpha isoform X2 [K26998]
* DMD (105304409): dystrophin isoform X1 [K10366]
* DES (105291105): LOW QUALITY PROTEIN: desmin [K07610]
* ACTG1 (105301152): actin, cytoplasmic 2 [K05692]
* ACTB (105294565): actin, cytoplasmic 1 isoform X1 [K05692]
* EMD (105302493): emerin [K12569]
* LMNA (105296349): lamin isoform X1 [K12641]
* CTNNB1 (105290328): catenin beta-1 [K02105]
* TCF7 (105293567): transcription factor 7 isoform X2 [K02620]
* TCF7L1 (105298541): transcription factor 7-like 1 isoform X1 [K04490]
* TCF7L2 (105291480): transcription factor 7-like 2 isoform X8 [K04491]
* LEF1 (105293004): lymphoid enhancer-binding factor 1 isoform X1 [K04492]
* CACNA1C (105297298): voltage-dependent L-type calcium channel subunit alpha-1C [K04850]
* CACNA1D (105304363): LOW QUALITY PROTEIN: voltage-dependent L-type calcium channel subunit alpha-1D [K04851]
* CACNA1F (105309056): voltage-dependent L-type calcium channel subunit alpha-1F isoform X1 [K04853]
* CACNA1S (105296936): voltage-dependent L-type calcium channel subunit alpha-1S [K04857]
* CACNB1 (105308383): voltage-dependent L-type calcium channel subunit beta-1 isoform X1 [K04862]
* CACNB2 (105294917): voltage-dependent L-type calcium channel subunit beta-2 isoform X1 [K04863]
* CACNB3 (105297519): voltage-dependent L-type calcium channel subunit beta-3 isoform X1 [K04864]
* CACNB4 (105292163): voltage-dependent L-type calcium channel subunit beta-4 [K04865]
* 105295536: voltage-dependent calcium channel alpha-2/delta-1 [K04858]
* CACNA2D2 (105295184): voltage-dependent calcium channel subunit alpha-2/delta-2 [K04859]
* 105304362: voltage-dependent calcium channel alpha-2/delta-3 [K04860]
* CACNA2D4 (105297299): voltage-dependent calcium channel subunit alpha-2/delta-4 [K04861]
* CACNG1 (105297754): voltage-dependent calcium channel gamma-1 subunit [K04866]
* CACNG2 (105311392): voltage-dependent calcium channel gamma-2 subunit [K04867]
* CACNG3 (105308817): voltage-dependent calcium channel gamma-3 subunit [K04868]
* CACNG4 (105297753): voltage-dependent calcium channel gamma-4 subunit [K04869]
* CACNG5 (105297752): voltage-dependent calcium channel gamma-5 subunit [K04870]
* CACNG6 (105309464): voltage-dependent calcium channel gamma-6 subunit isoform X1 [K04871]
* CACNG7 (105309463): voltage-dependent calcium channel gamma-7 subunit [K04872]
* CACNG8 (105309480): voltage-dependent calcium channel gamma-8 subunit [K04873]
* ATP2A2 (105289209): sarcoplasmic/endoplasmic reticulum calcium ATPase 2 [K05853; EC 7.2.2.10]
* ATP2A1 (105304583): sarcoplasmic/endoplasmic reticulum calcium ATPase 1 [K05853; EC 7.2.2.10]
* ATP2A3 (105291989): sarcoplasmic/endoplasmic reticulum calcium ATPase 3 [K05853; EC 7.2.2.10]
* SLC8A2 (105304212): sodium/calcium exchanger 2 [K05849]
* SLC8A3 (105307907): sodium/calcium exchanger 3 isoform X1 [K05849]
* SLC8A1 (105292942): sodium/calcium exchanger 1 isoform X4 [K05849]
* CDH2 (105292257): cadherin-2 isoform X1 [K06736]
* JUP (105306315): junction plakoglobin isoform X3 [K10056]
* CTNNA2 (105290711): catenin alpha-2 isoform X1 [K05691]
* CTNNA1 (105306994): catenin alpha-1 [K05691]
* CTNNA3 (105301701): catenin alpha-3 [K05691]
* ACTN3 (105297950): alpha-actinin-3 [K21073]
* ACTN2 (105302732): alpha-actinin-2 [K21073]
* DSC2 (105293725): desmocollin-2 [K07601]
* PKP2 (105294097): plakophilin-2 [K12642]
* DSP (105296755): desmoplakin isoform X1 [K10381]
* DSG2 (105293362): desmoglein-2 [K07597]
* GJA1 (105291165): gap junction alpha-1 protein [K07372]

Compounds on the reference map, across all species
Calcium cation; Sodium cation

Related pathways
* Cardiac muscle contraction; Wnt signaling pathway; ECM-receptor interaction; Gap junction
